Pathway: Porphyrin metabolism - Cellulomonas gilvus
KEGG pathway cga00860
Organism: Cellulomonas gilvus (Prokaryotes > Bacteria > Actinomycetota > Cellulomonas)
Projected from a reference pathway through KEGG orthologs, so not all of it need apply to this organism.
Only part of this genome's gene assignments is listed here.
Class: Metabolism > Metabolism of cofactors and vitamins

## Heme biosynthesis, bacteria, glutamyl-tRNA => coproporphyrin III => heme (module M00926, complete in this genome)
Step 1: L-Glutamyl-tRNA(Glu) => (S)-4-Amino-5-oxopentanoate. L-Glutamyl-tRNA(Glu) + NADPH + H+ <=> (S)-4-Amino-5-oxopentanoate + tRNA(Glu) + NADP+ (R04109, EC 1.2.1.70). Catalysed by glutamyl-tRNA reductase: Celgi_3101.
Step 2: (S)-4-Amino-5-oxopentanoate => 5-Aminolevulinate. 5-Aminolevulinate <=> (S)-4-Amino-5-oxopentanoate (R02272, EC 5.4.3.8). Catalysed by glutamate-1-semialdehyde 2,1-aminomutase: Celgi_3107.
Step 3: 5-Aminolevulinate => Porphobilinogen. 2 5-Aminolevulinate <=> Porphobilinogen + 2 H2O (R00036, EC 4.2.1.24). Catalysed by porphobilinogen synthase: Celgi_3106.
Step 4: Porphobilinogen => Hydroxymethylbilane. 4 Porphobilinogen + H2O <=> Hydroxymethylbilane + 4 Ammonia (R00084, EC 2.5.1.61). Catalysed by hydroxymethylbilane synthase: Celgi_3104.
Step 5: Hydroxymethylbilane => Uroporphyrinogen III. Hydroxymethylbilane <=> Uroporphyrinogen III + H2O (R03165, EC 4.2.1.75). Catalysed by uroporphyrinogen-III synthase: Celgi_1034, Celgi_3105.
Step 6: Uroporphyrinogen III => Coproporphyrinogen III. Uroporphyrinogen III <=> Coproporphyrinogen III + 4 CO2 (R03197, EC 4.1.1.37). Catalysed by uroporphyrinogen decarboxylase: Celgi_3102.
Step 7: Coproporphyrinogen III => Coproporphyrin III. Coproporphyrinogen III + 3 Oxygen <=> Coproporphyrin III + 3 Hydrogen peroxide (R04178, EC 1.3.3.15). Catalysed by protoporphyrinogen/coproporphyrinogen III oxidase: Celgi_3103.
Step 8: Coproporphyrin III => Fe-coproporphyrin III. Fe-coproporphyrin III + 2 H+ <=> Coproporphyrin III + Fe2+ (R11329, EC 4.99.1.9). Catalysed by protoporphyrin/coproporphyrin ferrochelatase: Celgi_1048.
Step 9: Fe-coproporphyrin III => Heme. Fe-coproporphyrin III + 2 Hydrogen peroxide <=> Heme + 2 CO2 + 4 H2O (R11522, EC 1.3.98.5). Catalysed by hydrogen peroxide-dependent heme synthase: Celgi_1049.

## Siroheme biosynthesis, glutamyl-tRNA => siroheme (module M00846, complete in this genome)
Step 1: L-Glutamyl-tRNA(Glu) => (S)-4-Amino-5-oxopentanoate. Reaction R04109 (Celgi_3101), as in step 1 of module M00926.
Step 2: (S)-4-Amino-5-oxopentanoate => 5-Aminolevulinate. Reaction R02272 (Celgi_3107), as in step 2 of module M00926.
Step 3: 5-Aminolevulinate => Porphobilinogen. Reaction R00036 (Celgi_3106), as in step 3 of module M00926.
Step 4: Porphobilinogen => Hydroxymethylbilane. Reaction R00084 (Celgi_3104), as in step 4 of module M00926.
Step 5: Hydroxymethylbilane => Uroporphyrinogen III. Reaction R03165 (Celgi_1034, Celgi_3105), as in step 5 of module M00926.
Step 6: Uroporphyrinogen III => Precorrin 2. 2 S-Adenosyl-L-methionine + Uroporphyrinogen III <=> 2 S-Adenosyl-L-homocysteine + Precorrin 2 (R03194, EC 2.1.1.107). Catalysed by uroporphyrin-III C-methyltransferase / precorrin-2 dehydrogenase / sirohydrochlorin ferrochelatase: Celgi_1033, Celgi_1493.
Step 7: Precorrin 2 => Sirohydrochlorin. Precorrin 2 + NAD+ <=> Sirohydrochlorin + NADH + H+ (R03947, EC 1.3.1.76). Catalysed by uroporphyrin-III C-methyltransferase / precorrin-2 dehydrogenase / sirohydrochlorin ferrochelatase: Celgi_1033, Celgi_1493.
Step 8: Sirohydrochlorin => Siroheme. Siroheme + 2 H+ <=> Fe2+ + Sirohydrochlorin (R02864, EC 4.99.1.4). Catalysed by uroporphyrin-III C-methyltransferase / precorrin-2 dehydrogenase / sirohydrochlorin ferrochelatase: Celgi_1033, Celgi_1493.

## Heme biosynthesis, plants and bacteria, glutamate => heme (module M00121, partly present)
Step 1: L-Glutamate => L-Glutamyl-tRNA(Glu). tRNA(Glu) + L-Glutamate + ATP <=> L-Glutamyl-tRNA(Glu) + Diphosphate + AMP (R05578, EC 6.1.1.17). Catalysed by glutamyl-tRNA synthetase: Celgi_2351.
Step 2: L-Glutamyl-tRNA(Glu) => (S)-4-Amino-5-oxopentanoate. Reaction R04109 (Celgi_3101), as in step 1 of module M00926.
Step 3: (S)-4-Amino-5-oxopentanoate => 5-Aminolevulinate. Reaction R02272 (Celgi_3107), as in step 2 of module M00926.
Step 4: 5-Aminolevulinate => Porphobilinogen. Reaction R00036 (Celgi_3106), as in step 3 of module M00926.
Step 5: Porphobilinogen => Hydroxymethylbilane. Reaction R00084 (Celgi_3104), as in step 4 of module M00926.
Step 6: Hydroxymethylbilane => Uroporphyrinogen III. Reaction R03165 (Celgi_1034, Celgi_3105), as in step 5 of module M00926.
Step 7: Uroporphyrinogen III => Coproporphyrinogen III. Reaction R03197 (Celgi_3102), as in step 6 of module M00926.
Step 8: Coproporphyrinogen III => Protoporphyrinogen IX. Reaction R03220 or R06895.
Step 9: Protoporphyrinogen IX => Protoporphyrin. Protoporphyrinogen IX + 3 Oxygen <=> Protoporphyrin + 3 Hydrogen peroxide (R03222, EC 1.3.3.4). Catalysed by protoporphyrinogen/coproporphyrinogen III oxidase: Celgi_3103. Alternatively: Protoporphyrinogen IX + 3 Quinone <=> Protoporphyrin + 3 Hydroquinone (R09489, EC 1.3.5.3). Catalysed by menaquinone-dependent protoporphyrinogen oxidase: Celgi_1042, Celgi_1392.
Step 10: Protoporphyrin => Heme. Protoporphyrin + Fe2+ <=> Heme + 2 H+ (R00310, EC 4.98.1.1). Catalysed by protoporphyrin/coproporphyrin ferrochelatase: Celgi_1048.

## Further reactions
- N1-(5-Phospho-alpha-D-ribosyl)-5,6-dimethylbenzimidazole => alpha-Ribazole. N1-(5-Phospho-alpha-D-ribosyl)-5,6-dimethylbenzimidazole + H2O <=> alpha-Ribazole + Orthophosphate (R04594, EC 3.1.3.73). Catalysed by alpha-ribazole phosphatase: Celgi_1369.
- Fe-coproporphyrin III => Heme. Fe-coproporphyrin III + 2 S-Adenosyl-L-methionine <=> Heme + 2 CO2 + 2 5'-Deoxyadenosine + 2 L-Methionine (R12002, EC 1.3.98.6). Catalysed by AdoMet-dependent heme synthase: Celgi_2331.
- Uroporphyrinogen I => Coproporphyrinogen I. Uroporphyrinogen I <=> Coproporphyrinogen I + 4 CO2 (R04972, EC 4.1.1.37). Catalysed by uroporphyrinogen decarboxylase: Celgi_3102.
- Heme => Heme O. Heme + H2O + trans,trans-Farnesyl diphosphate <=> Heme O + Diphosphate (R07411, EC 2.5.1.141). Catalysed by heme o synthase: Celgi_1652.
- Heme O => Heme A. Heme O + H2O + 2 Acceptor <=> Heme A + 2 Reduced acceptor (R07412, EC 1.17.99.9). Catalysed by heme a synthase: Celgi_1928.
- Heme => Biliverdin + Fe2+. Heme + 6 Reduced ferredoxin + 3 Oxygen + 6 H+ <=> Biliverdin + Fe2+ + CO + 6 Oxidized ferredoxin + 3 H2O (R11579, EC 1.14.15.20). Catalysed by heme oxygenase (biliverdin-producing, ferredoxin): Celgi_3080.

## Modules complete in this genome
- Siroheme biosynthesis, glutamyl-tRNA => siroheme (M00846)
- Heme biosynthesis, bacteria, glutamyl-tRNA => coproporphyrin III => heme (M00926)
